Hydrogen sulfide biosynthesis in Pantoea deleyi

Class: Sulfur metabolism. Proteins placed by automatic annotation (unreviewed entries).

Sub-pathway: sulfite from sulfate
Step 1 of 3: sulfate adenylyltransferase (EC 2.7.7.4). Genes: cysN (FJW01_17170, A0A506PXS6), cysD (FJW01_17175, A0A506Q1I8)
  sulfate + ATP + H(+) = adenosine 5'-phosphosulfate + diphosphate [RHEA:18133]
Step 2 of 3: adenylyl-sulfate kinase (EC 2.7.1.25). Genes: cysC (FJW01_17165, A0A506PY60)
  adenosine 5'-phosphosulfate + ATP = 3'-phosphoadenylyl sulfate + ADP + H(+) [RHEA:24152]
Step 3 of 3: phosphoadenylyl-sulfate reductase (thioredoxin) (EC 1.8.4.8). Genes: cysH (FJW01_17195, A0A506PX82)
  [thioredoxin]-disulfide + sulfite + adenosine 3',5'-bisphosphate + 2 H(+) = [thioredoxin]-dithiol + 3'-phosphoadenylyl sulfate [RHEA:11724]

Sub-pathway: hydrogen sulfide from sulfite (NADPH route)
Step 1 of 1: assimilatory sulfite reductase (NADPH) (EC 1.8.1.2). Genes: cysJ (FJW01_17205, A0A506PX61), cysI (FJW01_17200, A0A506PYL3), FJW01_02395 (A0A506QP43)
  hydrogen sulfide + 3 NADP(+) + 3 H2O = sulfite + 3 NADPH + 4 H(+) [RHEA:13801]
